CTP biosynthesis via salvage pathway in Labilibaculum filiforme

Class: Pyrimidine metabolism. Proteins placed by automatic annotation (unreviewed entries).

Sub-pathway: CTP from cytidine
Step 1 of 3: uridine/cytidine kinase (EC 2.7.1.48). Genes: BZG02_01200 (A0A2N3I5T2)
  uridine + ATP = UMP + ADP + H(+) [RHEA:16825]
  cytidine + ATP = CMP + ADP + H(+) [RHEA:24674]
